Wybutosine-tRNA(Phe) biosynthesis in Metarhizium album ARSEF 1941

Class: tRNA modification. Proteins placed by automatic annotation (unreviewed entries).

Member: tRNA 4-demethylwyosine synthase (AdoMet-dependent) (EC 4.1.3.44). Genes: MAM_03958 (A0A0B2WXQ4)
  N(1)-methylguanosine(37) in tRNA(Phe) + pyruvate + S-adenosyl-L-methionine = 4-demethylwyosine(37) in tRNA(Phe) + 5'-deoxyadenosine + L-methionine + CO2 + H2O [RHEA:36347]
Member: tRNA(Phe) (4-demethylwyosine(37)-C(7)) aminocarboxypropyltransferase (EC 2.5.1.114). Genes: MAM_04037 (A0A0B2WQG1)
  4-demethylwyosine(37) in tRNA(Phe) + S-adenosyl-L-methionine = 4-demethyl-7-[(3S)-3-amino-3-carboxypropyl]wyosine(37) in tRNA(Phe) + S-methyl-5'-thioadenosine + H(+) [RHEA:36355]
Member: tRNA(Phe) {7-[3-amino-3-(methoxycarbonyl)propyl]wyosine(37)-N}-methoxycarbonyltransferase (EC 2.3.1.231); tRNA(Phe) [7-(3-amino-3-carboxypropyl)wyosine(37)-O]-methyltransferase (EC 2.1.1.290). Genes: MAM_04224 (A0A0B2WYB6)
  7-[(3S)-(3-amino-3-methoxycarbonyl)propyl]wyosine(37) in tRNA(Phe) + S-adenosyl-L-methionine + CO2 = wybutosine(37) in tRNA(Phe) + S-adenosyl-L-homocysteine + 2 H(+) [RHEA:37119]
  7-[(3S)-3-amino-3-carboxypropyl]wyosine(37) in tRNA(Phe) + S-adenosyl-L-methionine = 7-[(3S)-(3-amino-3-methoxycarbonyl)propyl]wyosine(37) in tRNA(Phe) + S-adenosyl-L-homocysteine [RHEA:36903]
